Hydrogen sulfide biosynthesis in Ascodesmis nigricans

Class: Sulfur metabolism. Proteins placed by automatic annotation (unreviewed entries).

Sub-pathway: sulfite from sulfate
Step 1 of 3: sulfate adenylyltransferase (EC 2.7.7.4); adenylyl-sulfate kinase (EC 2.7.1.25). Genes: MET3 (EX30DRAFT_315290, A0A4S2N400)
  sulfate + ATP + H(+) = adenosine 5'-phosphosulfate + diphosphate [RHEA:18133]
  adenosine 5'-phosphosulfate + ATP = 3'-phosphoadenylyl sulfate + ADP + H(+) [RHEA:24152]
Step 2 of 3: adenylyl-sulfate kinase (EC 2.7.1.25). Genes: EX30DRAFT_342739 (A0A4S2MSN3)
  adenosine 5'-phosphosulfate + ATP = 3'-phosphoadenylyl sulfate + ADP + H(+) [RHEA:24152]
